A KEGG organism pathway
Organism: Agarivorans sediminis (Prokaryotes > Bacteria > other Gammaproteobacteria > Agarivorans)
Genes are placed on KEGG's reference pathway by orthology. The organism may not use every step.

## Reaction sequence 1
1) L-Glutamate => L-Glutamyl 5-phosphate. ATP + L-Glutamate <=> ADP + L-Glutamyl 5-phosphate (R00239, EC 2.7.2.11). Catalysed by glutamate 5-kinase: proB (M0C34_14095).
2) L-Glutamyl 5-phosphate => L-Glutamate 5-semialdehyde. L-Glutamate 5-semialdehyde + Orthophosphate + NADP+ <=> L-Glutamyl 5-phosphate + NADPH + H+ (R03313, EC 1.2.1.41). Catalysed by glutamate-5-semialdehyde dehydrogenase: M0C34_14090.
3) L-Glutamate 5-semialdehyde <=> (S)-1-Pyrroline-5-carboxylate. L-Glutamate 5-semialdehyde <=> (S)-1-Pyrroline-5-carboxylate + H2O (R03314). Non-enzymatic.
4) (S)-1-Pyrroline-5-carboxylate <=> L-Proline. L-Proline + NADP+ <=> (S)-1-Pyrroline-5-carboxylate + NADPH + H+ (R01251, EC 1.5.1.2). Catalysed by pyrroline-5-carboxylate reductase: proC (M0C34_16520).

## Reaction sequence 2
1) L-Proline => (S)-1-Pyrroline-5-carboxylate. L-Proline + Quinone <=> (S)-1-Pyrroline-5-carboxylate + Hydroquinone (R01253, EC 1.5.5.2). Catalysed by RHH-type transcriptional regulator, proline utilization regulon repressor / proline dehydrogenase / delta 1-pyrroline-5-carboxylate dehydrogenase: putA (M0C34_13515).
2) (S)-1-Pyrroline-5-carboxylate <=> L-Glutamate 5-semialdehyde. L-Glutamate 5-semialdehyde <=> (S)-1-Pyrroline-5-carboxylate + H2O (R03314). Non-enzymatic.
3) L-Glutamate 5-semialdehyde => L-Glutamate. L-Glutamate 5-semialdehyde + NADP+ + H2O <=> L-Glutamate + NADPH + H+ (R13148, EC 1.2.1.88). Catalysed by RHH-type transcriptional regulator, proline utilization regulon repressor / proline dehydrogenase / delta 1-pyrroline-5-carboxylate dehydrogenase: putA.

## Reaction sequence 3 (genes listed for only part of it)
1) L-Arginine => N2-Succinyl-L-arginine. Succinyl-CoA + L-Arginine <=> CoA + N2-Succinyl-L-arginine (R00832, EC 2.3.1.109). Catalysed by arginine N-succinyltransferase: astA (M0C34_02495).
2) N2-Succinyl-L-arginine => N2-Succinyl-L-ornithine. N2-Succinyl-L-arginine + 2 H2O <=> N2-Succinyl-L-ornithine + CO2 + 2 Ammonia (R04189, EC 3.5.3.23). Catalysed by succinylarginine dihydrolase: astB (M0C34_10400).
3) N2-Succinyl-L-ornithine => N-Succinyl-L-glutamate 5-semialdehyde. Reaction R04217. No gene is listed for this step.
4) N-Succinyl-L-glutamate 5-semialdehyde => N-Succinyl-L-glutamate. N-Succinyl-L-glutamate 5-semialdehyde + NAD+ + H2O <=> N-Succinyl-L-glutamate + NADH + H+ (R05049, EC 1.2.1.71). Catalysed by succinylglutamic semialdehyde dehydrogenase: astD (M0C34_02500).
5) N-Succinyl-L-glutamate => L-Glutamate. N-Succinyl-L-glutamate + H2O <=> L-Glutamate + Succinate (R00411, EC 3.5.1.96). Catalysed by succinylglutamate desuccinylase: astE (M0C34_09510).

## Further reactions
  gamma-L-Glutamylputrescine => gamma-Glutamyl-gamma-aminobutyraldehyde. gamma-L-Glutamylputrescine + H2O + Oxygen <=> gamma-Glutamyl-gamma-aminobutyraldehyde + Ammonia + Hydrogen peroxide (R07415, EC 1.4.3.-). Catalysed by gamma-glutamylputrescine oxidase: M0C34_01505, M0C34_20240.
  (S)-1-Pyrroline-5-carboxylate <=> L-Proline. L-Proline + NAD+ <=> (S)-1-Pyrroline-5-carboxylate + NADH + H+ (R01248, EC 1.5.1.2). Catalysed by pyrroline-5-carboxylate reductase: proC.
  4-Guanidinobutanal => 4-Guanidinobutanoate. 4-Guanidinobutanal + NAD+ + H2O <=> 4-Guanidinobutanoate + NADH + H+ (R03177, EC 1.2.1.54). Catalysed by 4-guanidinobutyraldehyde dehydrogenase / NAD-dependent aldehyde dehydrogenase: M0C34_01445.
  Agmatine => N-Carbamoylputrescine. Agmatine + H2O <=> N-Carbamoylputrescine + Ammonia (R01416, EC 3.5.3.12). Catalysed by agmatine deiminase: aguA (M0C34_18615).
  N-Carbamoylputrescine => Putrescine. N-Carbamoylputrescine + H2O <=> Putrescine + CO2 + Ammonia (R01152, EC 3.5.1.53). Catalysed by N-carbamoylputrescine amidase: aguB (M0C34_18605).
  4-Aminobutyraldehyde => 4-Aminobutanoate. 4-Aminobutyraldehyde + NAD+ + H2O <=> 4-Aminobutanoate + NADH + H+ (R02549, EC 1.2.1.-). Catalysed by 4-guanidinobutyraldehyde dehydrogenase / NAD-dependent aldehyde dehydrogenase: M0C34_01445.
  Putrescine => 4-Aminobutyraldehyde. Putrescine + Pyruvate <=> 4-Aminobutyraldehyde + L-Alanine (R08714, EC 2.6.1.113). Catalysed by putrescine---pyruvate transaminase: M0C34_01490.
  Creatinine => N-Methylhydantoin. Creatinine + H2O <=> N-Methylhydantoin + Ammonia (R02922, EC 3.5.4.21). Catalysed by cytosine/creatinine deaminase: codA (M0C34_10540).
  L-Glutamate 5-semialdehyde => L-Glutamate. L-Glutamate 5-semialdehyde + NAD+ + H2O <=> L-Glutamate + NADH + H+ (R00245, EC 1.2.1.88). Catalysed by RHH-type transcriptional regulator, proline utilization regulon repressor / proline dehydrogenase / delta 1-pyrroline-5-carboxylate dehydrogenase: putA.
  (S)-1-Pyrroline-5-carboxylate => L-Glutamate. (S)-1-Pyrroline-5-carboxylate + NAD+ + 2 H2O <=> L-Glutamate + NADH + H+ (R00707, EC 1.2.1.88). Catalysed by RHH-type transcriptional regulator, proline utilization regulon repressor / proline dehydrogenase / delta 1-pyrroline-5-carboxylate dehydrogenase: putA.
  L-1-Pyrroline-3-hydroxy-5-carboxylate => Hydroxyproline. Hydroxyproline + NAD+ <=> L-1-Pyrroline-3-hydroxy-5-carboxylate + NADH + H+ (R03291, EC 1.5.1.2). Catalysed by pyrroline-5-carboxylate reductase: proC.
  L-1-Pyrroline-3-hydroxy-5-carboxylate => Hydroxyproline. Hydroxyproline + NADP+ <=> L-1-Pyrroline-3-hydroxy-5-carboxylate + NADPH + H+ (R03293, EC 1.5.1.2). Catalysed by pyrroline-5-carboxylate reductase: proC.
  L-4-Hydroxyglutamate semialdehyde => L-erythro-4-Hydroxyglutamate. L-erythro-4-Hydroxyglutamate + NADH + H+ <=> L-4-Hydroxyglutamate semialdehyde + NAD+ + H2O (R05051, EC 1.2.1.88). Catalysed by RHH-type transcriptional regulator, proline utilization regulon repressor / proline dehydrogenase / delta 1-pyrroline-5-carboxylate dehydrogenase: putA.
  L-erythro-4-Hydroxyglutamate => (4R)-4-Hydroxy-2-oxoglutarate. L-erythro-4-Hydroxyglutamate + 2-Oxoglutarate <=> (4R)-4-Hydroxy-2-oxoglutarate + L-Glutamate (R05052, EC 2.6.1.1). Catalysed by aspartate aminotransferase: M0C34_04325.
  L-1-Pyrroline-3-hydroxy-5-carboxylate => L-erythro-4-Hydroxyglutamate. L-1-Pyrroline-3-hydroxy-5-carboxylate + NAD+ + 2 H2O <=> L-erythro-4-Hydroxyglutamate + NADH + H+ (R04444, EC 1.2.1.88). Catalysed by RHH-type transcriptional regulator, proline utilization regulon repressor / proline dehydrogenase / delta 1-pyrroline-5-carboxylate dehydrogenase: putA.
  L-1-Pyrroline-3-hydroxy-5-carboxylate => L-erythro-4-Hydroxyglutamate. L-1-Pyrroline-3-hydroxy-5-carboxylate + NADP+ + 2 H2O <=> L-erythro-4-Hydroxyglutamate + NADPH + H+ (R04445, EC 1.2.1.88). Catalysed by RHH-type transcriptional regulator, proline utilization regulon repressor / proline dehydrogenase / delta 1-pyrroline-5-carboxylate dehydrogenase: putA.

This pathway is Arginine and proline metabolism - Agarivorans sediminis.
KEGG pathway agz00330
Class: Metabolism > Amino acid metabolism

## Modules complete in this genome
  Proline biosynthesis, glutamate => proline (M00015)
  Proline degradation, proline => glutamate (M00970)
